Carbohydrate-active enzymes of one genome, by CAZy family (locus or protein name [GenBank protein]).
Glycoside Hydrolases (GH) in 64 proteins; GlycosylTransferases (GT) in 49 proteins; Polysaccharide Lyases (PL) in 1 proteins; Carbohydrate Esterases (CE) in 5 proteins; Carbohydrate-Binding Modules (CBM) in 14 proteins

GH1 (9): HJX22_14350 [QJK55439.1]; HJX22_11095 (AscB) [QJK54858.1]; HJX22_03610 [QJK53481.1]; HJX22_00995 [QJK52999.1]; HJX22_19940 [QJK56456.1]; HJX22_02220 [QJK53221.1]; HJX22_02135 [QJK53205.1]; HJX22_15720 [QJK55692.1]; HJX22_03225 [QJK53414.1]
GH2 (1): HJX22_16285 [QJK55794.1]
GH3 (2): HJX22_11130 (BglX) [QJK54865.1]; HJX22_18585 (NagZ) [QJK56218.1]
GH4 (6): HJX22_10470 [QJK54742.1]; HJX22_17885 [QJK56086.1]; HJX22_07600 [QJK54225.1]; HJX22_09725 [QJK54606.1]; HJX22_15840 [QJK55714.1]; HJX22_07225 [QJK54158.1]
GH5+CBM35 (1): HJX22_02225 [QJK53222.1]
GH8 (2): HJX22_06545 [QJK54035.1]; HJX22_06505 (BcsZ) [QJK54028.1]
GH13 (4): HJX22_15015 [QJK55565.1]; HJX22_11930 (AmyA) [QJK55009.1]; HJX22_06790 [QJK54079.1]; HJX22_10480 (TreC) [QJK54744.1]
GH18 (1): HJX22_18060 [QJK56121.1]
GH23 (5): HJX22_03955 (MltC) [QJK53546.1]; HJX22_09415 [QJK54547.1]; HJX22_24650 (SltY) [QJK57321.1]; HJX22_01310 (MltF) [QJK53060.1]; HJX22_12550 (EmtA) [QJK55119.1]
GH23+CBM50+CBM50 (1): HJX22_23395 (MltD) [QJK57093.1]
GH31 (2): HJX22_07235 (YicI) [QJK54160.1]; HJX22_19915 [QJK56451.1]
GH32 (2): HJX22_03285 [QJK57522.1]; HJX22_21760 [QJK56785.1]
GH36 (1): HJX22_08180 [QJK54330.1]
GH37 (2): HJX22_12560 [QJK55121.1]; HJX22_06440 (TreF) [QJK54017.1]
GH42 (2): HJX22_10275 [QJK54703.1]; HJX22_22215 [QJK56872.1]
GH43 (2): HJX22_11460 [QJK54928.1]; HJX22_23985 [QJK57194.1]
GH43+CBM91 (2): HJX22_04050 [QJK53563.1]; HJX22_25425 [QJK57456.1]
GH53 (1): HJX22_22220 [QJK56873.1]
GH77 (1): HJX22_06020 (MalQ) [QJK53936.1]
GH78 (2): HJX22_15090 [QJK55578.1]; HJX22_14750 [QJK55516.1]
GH102 (1): HJX22_02770 (MltA) [QJK53327.1]
GH103 (1): HJX22_02045 (MltB) [QJK53187.1]
GH104 (1): HJX22_00440 [QJK57502.1]
GH105 (1): HJX22_12095 [QJK55035.1]
GH186 (2): HJX22_18800 (MdoG) [QJK56255.1]; HJX22_14440 [QJK55457.1]
GHnc (3): HJX22_17575 [QJK56028.1]; HJX22_06785 [QJK54078.1]; HJX22_18630 (YceG) [QJK56226.1]
GT2 (13): HJX22_06995 [QJK54117.1]; HJX22_18795 (MdoH) [QJK56254.1]; HJX22_23235 [QJK57063.1]; HJX22_11550 [QJK54946.1]; HJX22_06920 [QJK54102.1]; HJX22_11530 [QJK54942.1]; HJX22_09785 (PgaC) [QJK54617.1]; HJX22_06985 [QJK54115.1]; HJX22_11450 [QJK54926.1]; HJX22_11540 [QJK54944.1]; HJX22_06515 (BcsA) [QJK57549.1]; HJX22_06325 (ArnC) [QJK53994.1]; HJX22_11455 [QJK54927.1]
GT4 (7): HJX22_23240 [QJK57064.1]; HJX22_11535 [QJK54943.1]; HJX22_19145 [QJK56316.1]; HJX22_11465 [QJK54929.1]; HJX22_06980 [QJK54114.1]; HJX22_23245 [QJK57065.1]; HJX22_06975 [QJK54113.1]
GT5 (1): HJX22_06070 (GlgA) [QJK53946.1]
GT9 (5): HJX22_18170 [QJK57674.1]; HJX22_06945 (RfaC) [QJK54107.1]; HJX22_06940 (RfaF) [QJK54106.1]; HJX22_06970 (RfaQ) [QJK54112.1]; HJX22_06960 [QJK54110.1]
GT14 (1): HJX22_11470 [QJK54930.1]
GT19 (1): HJX22_23550 (LpxB) [QJK57117.1]
GT20 (1): HJX22_12080 (OtsA) [QJK55032.1]
GT26 (1): HJX22_08645 (RffM) [QJK54415.1]
GT28 (1): HJX22_24085 (MurG) [QJK57213.1]
GT30 (1): HJX22_06990 (WaaA) [QJK54116.1]
GT35 (2): HJX22_06065 (GlgP) [QJK53945.1]; HJX22_06025 (MalP) [QJK53937.1]
GT51 (4): HJX22_05925 (MrcA) [QJK53917.1]; HJX22_05085 (MtgA) [QJK53757.1]; HJX22_01145 (PbpC) [QJK53027.1]; HJX22_23705 (MrcB) [QJK57147.1]
GT56 (1): HJX22_08635 [QJK54413.1]
GT73 (1): HJX22_06950 [QJK54108.1]
GT83 (1): HJX22_06310 (ArnT) [QJK53991.1]
GT111+GT8 (1): HJX22_11520 [QJK54940.1]
GT119 (2): HJX22_24090 (FtsW) [QJK57214.1]; HJX22_20930 (MrdB) [QJK56627.1]
GT120 (1): HJX22_08640 (WzyE) [QJK54414.1]
GT121 (1): HJX22_06955 [QJK54109.1]
GT124 (1): HJX22_11445 [QJK54925.1]
GTnc (1): HJX22_11475 [QJK54931.1]
PL22 (1): HJX22_03320 [QJK53431.1]
CE4 (1): HJX22_15305 (PuuE) [QJK55617.1]
CE4+GH153 (1): HJX22_09790 (PgaB) [QJK54618.1]
CE8 (1): HJX22_20250 [QJK56517.1]
CE9 (1): HJX22_20770 (NagA) [QJK56604.1]
CE11 (1): HJX22_24055 (LpxC) [QJK57207.1]
CBM34+GH13 (1): HJX22_22675 (MalZ) [QJK56962.1]
CBM41+CBM48+GH13 (1): HJX22_23725 (PulA) [QJK57150.1]
CBM48+GH13 (2): HJX22_06085 (GlgB) [QJK53949.1]; HJX22_06080 (GlgX) [QJK53948.1]
CBM50 (4): HJX22_03535 [QJK53468.1]; HJX22_12185 (MepM) [QJK55053.1]; HJX22_02445 (NlpD) [QJK53265.1]; HJX22_15635 (LysM) [QJK55678.1]
CBM50+GH23 (1): HJX22_12755 [QJK55156.1]

The entry described above is Klebsiella pneumoniae D16KP0087.